Gluconeogenesis in Mycoplasmopsis citelli

Class: Carbohydrate biosynthesis. Proteins placed by automatic annotation (unreviewed entries).

Member: glucose-6-phosphate isomerase (EC 5.3.1.9). Genes: pgi (NCTC10181_00276, A0A449B1E8)
  alpha-D-glucose 6-phosphate = beta-D-fructose 6-phosphate [RHEA:11816]
Member: triose-phosphate isomerase (EC 5.3.1.1). Genes: tpiA (NCTC10181_00466, A0A449B1Y9)
  D-glyceraldehyde 3-phosphate = dihydroxyacetone phosphate [RHEA:18585]
